Organism: Streptomyces lonarensis. Proteins placed by automatic annotation (unreviewed entries).

Member: D-alanine--D-alanine ligase (EC 6.3.2.4). Genes: ddl (HCN56_18730, A0A7X6I0C5)
  2 D-alanine + ATP = D-alanyl-D-alanine + ADP + phosphate + H(+) [RHEA:11224]
Member: UDP-N-acetylmuramate dehydrogenase (EC 1.3.1.98). Genes: murB (HCN56_18220, A0A7X6D3J1)
  UDP-N-acetyl-alpha-D-muramate + NADP(+) = UDP-N-acetyl-3-O-(1-carboxyvinyl)-alpha-D-glucosamine + NADPH + H(+) [RHEA:12248]
Member: UDP-N-acetylmuramoyl-L-alanine--D-glutamate ligase (EC 6.3.2.9). Genes: murD (HCN56_16660, A0A7X6I032)
  UDP-N-acetyl-alpha-D-muramoyl-L-alanine + D-glutamate + ATP = UDP-N-acetyl-alpha-D-muramoyl-L-alanyl-D-glutamate + ADP + phosphate + H(+) [RHEA:16429]
Member: UDP-N-acetylglucosamine 1-carboxyvinyltransferase (EC 2.5.1.7). Genes: murA (HCN56_23360, A0A7X6I163)
  phosphoenolpyruvate + UDP-N-acetyl-alpha-D-glucosamine = UDP-N-acetyl-3-O-(1-carboxyvinyl)-alpha-D-glucosamine + phosphate [RHEA:18681]
Member: UDP-N-acetylmuramate--L-alanine ligase (EC 6.3.2.8). Genes: murC (HCN56_13835, A0A7X6D1S8)
  UDP-N-acetyl-alpha-D-muramate + L-alanine + ATP = UDP-N-acetyl-alpha-D-muramoyl-L-alanine + ADP + phosphate + H(+) [RHEA:23372]
Member: UDP-N-acetylmuramoyl-L-alanyl-D-glutamate--2,6-diaminopimelate ligase (EC 6.3.2.13). Genes: murE (HCN56_16675, A0A7X6D2V6)
  UDP-N-acetyl-alpha-D-muramoyl-L-alanyl-D-glutamate + meso-2,6-diaminopimelate + ATP = UDP-N-acetyl-alpha-D-muramoyl-L-alanyl-gamma-D-glutamyl-meso-2,6-diaminopimelate + ADP + phosphate + H(+) [RHEA:23676]
Member: UDP-N-acetylmuramoyl-tripeptide--D-alanyl-D-alanine ligase (EC 6.3.2.10). Genes: murF (HCN56_16670, A0A7X6D2U8)
  D-alanyl-D-alanine + UDP-N-acetyl-alpha-D-muramoyl-L-alanyl-gamma-D-glutamyl-meso-2,6-diaminopimelate + ATP = UDP-N-acetyl-alpha-D-muramoyl-L-alanyl-gamma-D-glutamyl-meso-2,6-diaminopimeloyl-D-alanyl-D-alanine + ADP + phosphate + H(+) [RHEA:28374]
Member: phospho-N-acetylmuramoyl-pentapeptide-transferase (EC 2.7.8.13). Genes: mraY (HCN56_16665, A0A7X6I000)
  UDP-N-acetyl-alpha-D-muramoyl-L-alanyl-gamma-D-glutamyl-meso-2,6-diaminopimeloyl-D-alanyl-D-alanine + di-trans,octa-cis-undecaprenyl phosphate = di-trans,octa-cis-undecaprenyl diphospho-N-acetyl-alpha-D-muramoyl-L-alanyl-D-glutamyl-meso-2,6-diaminopimeloyl-D-alanyl-D-alanine + UMP [RHEA:28386]
Member: undecaprenyldiphospho-muramoylpentapeptide beta-N-acetylglucosaminyltransferase (EC 2.4.1.227). Genes: murG (HCN56_13425, A0A7X6D1M7)
  di-trans,octa-cis-undecaprenyl diphospho-N-acetyl-alpha-D-muramoyl-L-alanyl-D-glutamyl-meso-2,6-diaminopimeloyl-D-alanyl-D-alanine + UDP-N-acetyl-alpha-D-glucosamine = di-trans,octa-cis-undecaprenyl diphospho-[N-acetyl-alpha-D-glucosaminyl-(1->4)]-N-acetyl-alpha-D-muramoyl-L-alanyl-D-glutamyl-meso-2,6-diaminopimeloyl-D-alanyl-D-alanine + UDP + H(+) [RHEA:31227]
Member: lipid II isoglutaminyl synthase (glutamine-hydrolyzing) (EC 6.3.5.13); glutaminase (EC 3.5.1.2). Genes: gatD (HCN56_24015, A0A7X6D5H7)
  beta-D-GlcNAc-(1->4)-Mur2Ac(oyl-L-Ala-gamma-D-Glu-L-Lys-D-Ala-D-Ala)-di-trans,octa-cis-undecaprenyl diphosphate + L-glutamine + ATP + H2O = beta-D-GlcNAc-(1->4)-Mur2Ac(oyl-L-Ala-D-isoglutaminyl-L-Lys-D-Ala-D-Ala)-di-trans,octa-cis-undecaprenyl diphosphate + L-glutamate + ADP + phosphate + H(+) [RHEA:57928]
  L-glutamine + H2O = L-glutamate + NH4(+) [RHEA:15889]
Member: lipid II isoglutaminyl synthase (glutamine-hydrolyzing) (EC 6.3.5.13). Genes: murT (HCN56_24010, A0A7X6D5I0)
  beta-D-GlcNAc-(1->4)-Mur2Ac(oyl-L-Ala-gamma-D-Glu-L-Lys-D-Ala-D-Ala)-di-trans,octa-cis-undecaprenyl diphosphate + L-glutamine + ATP + H2O = beta-D-GlcNAc-(1->4)-Mur2Ac(oyl-L-Ala-D-isoglutaminyl-L-Lys-D-Ala-D-Ala)-di-trans,octa-cis-undecaprenyl diphosphate + L-glutamate + ADP + phosphate + H(+) [RHEA:57928]
  beta-D-GlcNAc-(1->4)-Mur2Ac(oyl-L-Ala-gamma-D-O-P-Glu-L-Lys-D-Ala-D-Ala)-di-trans,octa-cis-undecaprenyl diphosphate + NH4(+) = beta-D-GlcNAc-(1->4)-Mur2Ac(oyl-L-Ala-D-isoglutaminyl-L-Lys-D-Ala-D-Ala)-di-trans,octa-cis-undecaprenyl diphosphate + phosphate + H(+) [RHEA:57932]
  beta-D-GlcNAc-(1->4)-Mur2Ac(oyl-L-Ala-gamma-D-Glu-L-Lys-D-Ala-D-Ala)-di-trans,octa-cis-undecaprenyl diphosphate + ATP = beta-D-GlcNAc-(1->4)-Mur2Ac(oyl-L-Ala-gamma-D-O-P-Glu-L-Lys-D-Ala-D-Ala)-di-trans,octa-cis-undecaprenyl diphosphate + ADP [RHEA:59488]
Other members. Genes: HCN56_09145 (A0A7X6D030), HCN56_11250 (A0A7X6D0Y0), HCN56_22095 (A0A7X6D4S4)

Pathway: peptidoglycan biosynthesis (cell wall biogenesis) in Streptomyces lonarensis.
